Chromatin organisation > DNA methylation > RNA-independent DNA methylation > ASI1-AIPP1-EDM2 chromatin silencing regulator complex > component EDM2
Calamus simplicifolius, MapMan bin assignment (PLAZA 5.0)

Identifier: 12.5.2.5.3
Parent bin: Chromatin organisation > DNA methylation > RNA-independent DNA methylation > ASI1-AIPP1-EDM2 chromatin silencing regulator complex

Genes assigned to this bin (1):
- CALSI_Maker00040121
